Menaquinone biosynthesis in Cognaticolwellia beringensis

Class: Quinol/quinone metabolism. Proteins placed by automatic annotation (unreviewed entries).

Sub-pathway: menaquinol from 1,4-dihydroxy-2-naphthoate
Step 2 of 2: demethylmenaquinone methyltransferase (EC 2.1.1.163); 2-methoxy-6-polyprenyl-1,4-benzoquinol methylase (EC 2.1.1.201). Genes: ubiE (B5D82_08810, A0A222GDL2)
  a 2-demethylmenaquinol + S-adenosyl-L-methionine = a menaquinol + S-adenosyl-L-homocysteine + H(+) [RHEA:42640]
  a 2-methoxy-6-(all-trans-polyprenyl)benzene-1,4-diol + S-adenosyl-L-methionine = a 5-methoxy-2-methyl-3-(all-trans-polyprenyl)benzene-1,4-diol + S-adenosyl-L-homocysteine + H(+) [RHEA:28286]
